Organism: Streptomyces roseirectus. Proteins placed by automatic annotation (unreviewed entries).

Member: aldose 1-epimerase (EC 5.1.3.3). Genes: IAG44_28095 (A0A7H0IJE5), IAG44_28165 (A0A7H0IJF9)
  alpha-D-glucose = beta-D-glucose [RHEA:10264]

Pathway: hexose metabolism (carbohydrate metabolism) in Streptomyces roseirectus.
